Psychrobacillus sp. AK 1817
===========================

Carbohydrate-active enzymes of this genome, by CAZy family (locus or protein name [GenBank protein]).
Taxonomy ID: 2303505
Lineage: cellular organisms; Bacteria; Bacillati; Bacillota; Bacilli; Caryophanales; Bacillaceae; Psychrobacillus; unclassified Psychrobacillus
Glycoside Hydrolases (GH) in 14 proteins; GlycosylTransferases (GT) in 25 proteins; Carbohydrate Esterases (CE) in 5 proteins; Carbohydrate-Binding Modules (CBM) in 15 proteins

GH1 (1): D0S48_08105 [QEY20665.1]
GH3 (3): D0S48_08905 [QEY20804.1]; D0S48_14655 [QEY21815.1]; D0S48_00065 [QEY19220.1]
GH13 (4): D0S48_06875 [QEY20441.1]; D0S48_14100 [QEY21715.1]; D0S48_02285 [QEY19615.1]; D0S48_02280 [QEY22869.1]
GH16 (1): D0S48_08330 [QEY20705.1]
GH23 (1): D0S48_06725 [QEY20412.1]
GHnc (1): D0S48_02525 [QEY19656.1]
GT2 (4): D0S48_02120 [QEY19585.1]; D0S48_09975 [QEY20998.1]; D0S48_20360 [QEY22812.1]; D0S48_08335 [QEY20706.1]
GT4 (10): D0S48_18565 [QEY22499.1]; D0S48_08235 [QEY20688.1]; D0S48_18545 [QEY22496.1]; D0S48_03570 (BshA) [QEY19843.1]; D0S48_08230 [QEY20687.1]; D0S48_07310 [QEY20523.1]; D0S48_10280 [QEY21052.1]; D0S48_01685 [QEY19513.1]; D0S48_07300 [QEY22930.1]; D0S48_11585 [QEY21279.1]
GT28 (1): D0S48_02960 [QEY19734.1]
GT51 (4): D0S48_09225 [QEY20865.1]; D0S48_03495 [QEY19829.1]; D0S48_19560 [QEY22668.1]; D0S48_18890 [QEY22560.1]
GT119 (3): D0S48_15165 [QEY21908.1]; D0S48_06190 [QEY20312.1]; D0S48_05970 [QEY20271.1]
GT132 (1): D0S48_07320 [QEY20524.1]
GTnc (2): D0S48_07145 (PseG) [QEY20491.1]; D0S48_09590 [QEY20929.1]
CE4 (3): D0S48_12565 [QEY21432.1]; D0S48_17030 [QEY22236.1]; D0S48_09895 [QEY20983.1]
CE7 (1): D0S48_10490 [QEY21087.1]
CE9 (1): D0S48_10605 (NagA) [QEY21108.1]
CBM32+CBM32+CBM32+CBM51+CBM51 (1): D0S48_19495 [QEY22655.1]
CBM34+GH13 (1): D0S48_02260 [QEY19611.1]
CBM50 (8): D0S48_15690 [QEY23042.1]; D0S48_12635 [QEY21445.1]; D0S48_04075 [QEY19938.1]; D0S48_16720 [QEY22178.1]; D0S48_07095 [QEY20482.1]; D0S48_03790 [QEY19883.1]; D0S48_00365 [QEY19275.1]; D0S48_12445 [QEY21410.1]
CBM50+CBM50 (2): D0S48_05760 [QEY20230.1]; D0S48_10355 [QEY21066.1]
CBM50+CBM50+CBM50+GH18 (1): D0S48_12595 [QEY21438.1]
CBM50+GH18 (1): D0S48_12230 [QEY21376.1]